# Pseudomonas aeruginosa Y71

Carbohydrate-active enzymes of this genome, by CAZy family (locus or protein name [GenBank protein]).
Taxonomy ID: 287
Lineage: cellular organisms; Bacteria; Pseudomonadati; Pseudomonadota; Gammaproteobacteria; Pseudomonadales; Pseudomonadaceae; Pseudomonas; group; Pseudomonas aeruginosa
Glycoside Hydrolases (GH) in 35 proteins; GlycosylTransferases (GT) in 45 proteins; Polysaccharide Lyases (PL) in 3 proteins; Carbohydrate Esterases (CE) in 4 proteins; Auxiliary Activitys (AA) in 1 proteins; Carbohydrate-Binding Modules (CBM) in 13 proteins

GH3
  Ysp71_3693 [AXO29629.1]
  Ysp71_2016 [AXO27972.1]
GH13
  Ysp71_3208 [AXO29153.1]
  Ysp71_3207 [AXO29152.1]
  Ysp71_3197 [AXO29142.1]
GH17+GT2
  Ysp71_4277 [AXO30210.1]
GH18+CBM12
  Ysp71_2960 [AXO28907.1]
GH19
  Ysp71_0704 [AXO26671.1]
GH23
  Ysp71_3338 [AXO29282.1]
  Ysp71_2160 [AXO28113.1]
  Ysp71_2001 [AXO27957.1]
  Ysp71_5567 [AXO31479.1]
  Ysp71_1264 [AXO27229.1]
  Ysp71_2884 [AXO28832.1]
GH23+CBM50+CBM50+CBM50
  Ysp71_3603 [AXO29540.1]
GH24
  Ysp71_0622 [AXO26592.1]
GH37
  Ysp71_2789 [AXO28738.1]
GH50
  Ysp71_4397 [AXO30329.1]
GH73
  Ysp71_4357 [AXO30289.1]
GH77
  Ysp71_3196 [AXO29141.1]
GH102
  Ysp71_4218 [AXO30151.1]
GH103
  Ysp71_4269 [AXO30202.1]
  Ysp71_1032 [AXO26998.1]
  Ysp71_1024 [AXO26990.1]
  Ysp71_5021 [AXO30941.1]
GH166+CE21
  Ysp71_1957 [AXO27913.1]
GH186
  Ysp71_5853 [AXO31762.1]
GHnc
  Ysp71_2239 [AXO28192.1]
  Ysp71_4749 [AXO30675.1]
  Ysp71_5198 [AXO31117.1]
  Ysp71_2060 [AXO28014.1]
  Ysp71_1025 [AXO26991.1]
GT1
  Ysp71_1529 [AXO27488.1]
GT2
  Ysp71_4351 [AXO30283.1]
  Ysp71_4431 [AXO30361.1]
  Ysp71_1475 [AXO27435.1]
  Ysp71_5591 (fragment) [AXO31503.1]
  Ysp71_5535 (fragment) [AXO31447.1]
  Ysp71_4310 [AXO30243.1]
  Ysp71_4817 [AXO30741.1]
  Ysp71_4046 (fragment) [AXO29979.1]
  Ysp71_1487 [AXO27447.1]
  Ysp71_5852 [AXO31761.1]
  Ysp71_5775 [AXO31684.1]
GT4
  Ysp71_6291 [AXO32194.1]
  Ysp71_6300 [AXO32203.1]
  Ysp71_4051 [AXO29984.1]
  Ysp71_4884 [AXO30808.1]
  Ysp71_4045 (fragment) [AXO29978.1]
  Ysp71_3023 [AXO28969.1]
  Ysp71_1876 (fragment) [AXO27832.1]
  Ysp71_5779 [AXO31688.1]
  Ysp71_1962 [AXO27918.1]
  Ysp71_6293 [AXO32196.1]
  Ysp71_4607 [AXO30533.1]
  Ysp71_1798 [AXO27755.1]
  Ysp71_6292 [AXO32195.1]
  Ysp71_6299 [AXO32202.1]
  Ysp71_3022 [AXO28968.1]
  Ysp71_5785 [AXO31694.1]
  Ysp71_4047 [AXO29980.1]
GT5
  Ysp71_3194 [AXO29139.1]
GT9
  Ysp71_5786 [AXO31695.1]
  Ysp71_5787 [AXO31696.1]
GT19
  Ysp71_1384 [AXO27346.1]
GT28
  Ysp71_4989 [AXO30910.1]
GT30
  Ysp71_5763 [AXO31672.1]
GT35
  Ysp71_3217 [AXO29162.1]
GT51
  Ysp71_5820 [AXO31729.1]
  Ysp71_5399 [AXO31314.1]
  Ysp71_0401 [AXO26381.1]
GT83
  Ysp71_1472 [AXO27432.1]
GT104
  Ysp71_2173 [AXO28126.1]
GT119
  Ysp71_4990 [AXO30911.1]
  Ysp71_1023 [AXO26989.1]
GT121
  Ysp71_5774 [AXO31683.1]
PL5
  Ysp71_1481 [AXO27441.1]
PL7
  Ysp71_3634 [AXO29571.1]
  Ysp71_4273 [AXO30206.1]
CE4
  Ysp71_3907 [AXO29842.1]
CE9
  Ysp71_1270 [AXO27235.1]
CE11
  Ysp71_4983 [AXO30904.1]
AA10+CBM73
  Ysp71_4597 [AXO30523.1]
CBM48+GH13
  Ysp71_3199 [AXO29144.1]
  Ysp71_3206 [AXO29151.1]
  Ysp71_3195 [AXO29140.1]
CBM50
  Ysp71_5721 [AXO31630.1]
  Ysp71_1404 [AXO27366.1]
  Ysp71_0026 [AXO26006.1]
  Ysp71_5967 [AXO31874.1]
  Ysp71_5698 [AXO31607.1]
CBMnc+CBM22
  Ysp71_2251 [AXO28204.1]